Pathway: Fluorobenzoate degradation - Hylemonella gracilis
KEGG pathway hgr00364
Organism: Hylemonella gracilis (Prokaryotes > Bacteria > Betaproteobacteria > Hylemonella)
The steps and any description are KEGG's general ones. This genome's genes are matched to them by orthology.
Class: Metabolism > Xenobiotics biodegradation and metabolism

Reactions
* 2-Bromomaleylacetate => 2-Maleylacetate. 2-Bromomaleylacetate + NADH + H+ <=> 2-Maleylacetate + NAD+ + Bromide (R07781, EC 1.3.1.32). Catalysed by maleylacetate reductase: DW355_01005.
* 5-Fluoromuconolactone => 2-Maleylacetate. 5-Fluoromuconolactone + H2O <=> 2-Maleylacetate + Hydrofluoric acid (R08120, EC 3.1.1.45). Catalysed by carboxymethylenebutenolidase: DW355_02765, DW355_16720.
* 4-Fluoromuconolactone => 2-Maleylacetate. 4-Fluoromuconolactone + H2O <=> 2-Maleylacetate + Hydrofluoric acid (R08121, EC 3.1.1.45). Catalysed by carboxymethylenebutenolidase: DW355_02765, DW355_16720.
